MapMan bin: Amino acid metabolism > biosynthesis > serine family > cysteine > serine O-acetyltransferase (SAT)
Species: Avicennia marina
Database: MapMan bin assignment (PLAZA 5.0)
Identifier: 4.1.4.2.1
Parent bin: Amino acid metabolism > biosynthesis > serine family > cysteine

Genes assigned to this bin (6):
MSTRG.15786 MSTRG.6989 MSTRG.16042 MSTRG.10574 MSTRG.13014 MSTRG.19528
